IMP biosynthesis via de novo pathway in Methyloceanibacter stevinii

Class: Purine metabolism. Proteins placed by automatic annotation (unreviewed entries).

Sub-pathway: 5-amino-1-(5-phospho-D-ribosyl)imidazole from N(2)-formyl-N(1)-(5-phospho-D-ribosyl)glycinamide
Step 1 of 2: phosphoribosylformylglycinamidine synthase (EC 6.3.5.3). Genes: purS (AUC70_09910, A0A1E3VK68), purL (AUC70_09900, A0A1E3VLS6)
  N(2)-formyl-N(1)-(5-phospho-beta-D-ribosyl)glycinamide + L-glutamine + ATP + H2O = 2-formamido-N(1)-(5-O-phospho-beta-D-ribosyl)acetamidine + L-glutamate + ADP + phosphate + H(+) [RHEA:17129]
Step 1 of 2: phosphoribosylformylglycinamidine synthase (EC 6.3.5.3); glutaminase (EC 3.5.1.2). Genes: purQ (AUC70_09905, A0A1E3VK61)
  N(2)-formyl-N(1)-(5-phospho-beta-D-ribosyl)glycinamide + L-glutamine + ATP + H2O = 2-formamido-N(1)-(5-O-phospho-beta-D-ribosyl)acetamidine + L-glutamate + ADP + phosphate + H(+) [RHEA:17129]
  L-glutamine + H2O = L-glutamate + NH4(+) [RHEA:15889]

Sub-pathway: 5-amino-1-(5-phospho-D-ribosyl)imidazole-4-carboxylate from 5-amino-1-(5-phospho-D-ribosyl)imidazole (N5-CAIR route)
Step 2 of 2: 5-(carboxyamino)imidazole ribonucleotide mutase (EC 5.4.99.18). Genes: purE (AUC70_15000, A0A1E3VSW6)
  5-carboxyamino-1-(5-phospho-D-ribosyl)imidazole + H(+) = 5-amino-1-(5-phospho-D-ribosyl)imidazole-4-carboxylate [RHEA:13193]

Sub-pathway: 5-amino-1-(5-phospho-D-ribosyl)imidazole-4-carboxamide from 5-amino-1-(5-phospho-D-ribosyl)imidazole-4-carboxylate
Step 1 of 2: phosphoribosylaminoimidazolesuccinocarboxamide synthase (EC 6.3.2.6). Genes: purC (AUC70_09915, A0A1E3VK66)
  5-amino-1-(5-phospho-D-ribosyl)imidazole-4-carboxylate + L-aspartate + ATP = (2S)-2-[5-amino-1-(5-phospho-beta-D-ribosyl)imidazole-4-carboxamido]succinate + ADP + phosphate + 2 H(+) [RHEA:22628]
Step 2 of 2: adenylosuccinate lyase (EC 4.3.2.2). Genes: AUC70_09935 (A0A1E3VK86)
  N(6)-(1,2-dicarboxyethyl)-AMP = fumarate + AMP [RHEA:16853]
  (2S)-2-[5-amino-1-(5-phospho-beta-D-ribosyl)imidazole-4-carboxamido]succinate = 5-amino-1-(5-phospho-beta-D-ribosyl)imidazole-4-carboxamide + fumarate [RHEA:23920]

Sub-pathway: IMP from 5-formamido-1-(5-phospho-D-ribosyl)imidazole-4-carboxamide
Step 1 of 1: IMP cyclohydrolase (EC 3.5.4.10); phosphoribosylaminoimidazolecarboxamide formyltransferase (EC 2.1.2.3). Genes: purH (AUC70_02655, A0A1E3VR83)
  IMP + H2O = 5-formamido-1-(5-phospho-D-ribosyl)imidazole-4-carboxamide [RHEA:18445]
  (6R)-10-formyltetrahydrofolate + 5-amino-1-(5-phospho-beta-D-ribosyl)imidazole-4-carboxamide = 5-formamido-1-(5-phospho-D-ribosyl)imidazole-4-carboxamide + (6S)-5,6,7,8-tetrahydrofolate [RHEA:22192]

Sub-pathway: N(1)-(5-phospho-D-ribosyl)glycinamide from 5-phospho-alpha-D-ribose 1-diphosphate
Step 1 of 2: amidophosphoribosyltransferase (EC 2.4.2.14). Genes: purF (AUC70_07055, A0A1E3VLK8)
  5-phospho-beta-D-ribosylamine + L-glutamate + diphosphate = 5-phospho-alpha-D-ribose 1-diphosphate + L-glutamine + H2O [RHEA:14905]
